Organism: Zea mays Ki11
Source: MaizeGDB_E2P2_Ki11 E2P2 pathway table (computationally predicted pathway/genome database)

Reactions in order:
1. all holo-acyl carrier proteins + H2O => 4'-phosphopantetheine + all apo-acyl carrier proteins + H+ (EC 3.1.4.14)
   no enzyme is linked to this step in the database
   follows step 2
2. all apo-acyl carrier proteins + coenzyme A => adenosine 3',5'-bisphosphate + all holo-acyl carrier proteins + H+ (EC 2.7.8.7)
   enzyme: holo-[acyl-carrier-protein] synthase, encoded by Zm00030ab001040, Zm00030ab078980, Zm00030ab165250, Zm00030ab197490, Zm00030ab429330

Genes (5): Zm00030ab001040, Zm00030ab078980, Zm00030ab165250, Zm00030ab197490, Zm00030ab429330

The pathway described above is: acyl carrier protein metabolism

Identifier: PWY-6012
Synonyms: [acp] metabolism; ACP metabolism
Pathway class: Protein Modification
Evidence in the reference record: experimental

Summary (from the reference record of this pathway):
All polyketide synthases, fatty-acid synthases and non-ribosomal peptide synthases require post-translational modification of their constituent acyl-carrier-protein (ACP) domains to become catalytically active. The inactive apo-proteins are converted into their active holo-forms by transfer of the 4'-phosphopantetheine moiety of coenzyme A to the side chain hydroxy group of a conserved serine residue in each ACP domain. The human 4'-phosphopantetheinyl transferase enzyme can activate both the ACP domain of the human cytosolic multifunctional fatty acid synthase and that associated with human mitochondria as well as peptidyl-carrier and acyl-carrier proteins from prokaryotes [PMID 12815048]. In yeast, on the other hand, three different enzymes catalyze the activation of different ACP proteins. Removal of the 4-phosphopantetheinyl moiety from holo-ACP is carried out by EC 3.1.4.14, acyl carrier protein phosphodiesterase. The enzyme from E. coli has been characterized, and found not to be essential for growth. Its physiological role of is unknown [PMID 16107329].
